Nitrate reduction (assimilation) in Seongchinamella unica

Class: Nitrogen metabolism. Proteins placed by automatic annotation (unreviewed entries).

Other members. Genes: nirB (E2F43_06800, A0A4R5LXB5)
